One subsystem of AGORA2 Herbaspirillum huttiense AU6965 10 3, a genome-scale metabolic model of Herbaspirillum huttiense AU6965 10 3, version 2.01: 16 reactions and 22 genes.
Reactions are grouped by the subsystem they have in other AGORA2 strains.

1. L-aspartate oxidase, EC 1.4.3.16
   L-aspartate + H2O + O2 -> Hydrogen peroxide + Ammonium + Oxaloacetate  (cytoplasm)
   Genes: Herbaspirillum_huttiense_AU6965_10_3__.RAST.CDS.1147

2. L-aspartate oxidase, EC 1.4.3.16
   L-aspartate + Fumarate -> H+ + Iminoaspartate + Succinate  (cytoplasm)

3. quinolinate synthase, EC 4.1.99.-
   Dihydroxyacetone phosphate + Iminoaspartate -> 2 H2O + phosphate + quinolinate(2-)  (cytoplasm)
   Genes: Herbaspirillum_huttiense_AU6965_10_3__.RAST.CDS.4595

4. Nicotinate-Nucleotide Diphosphorylase (Carboxylating), EC 2.4.2.19
   2 H+ + 5-Phospho-alpha-D-ribose 1-diphosphate + quinolinate(2-) -> CO2 + Nicotinate D-ribonucleotide + Diphosphate  (cytoplasm)
   Genes: Herbaspirillum_huttiense_AU6965_10_3__.RAST.CDS.4596

5. Nicotinate-Nucleotide Adenylyltransferase, EC 2.7.7.1, 2.7.7.18
   ATP + H+ + Nicotinate D-ribonucleotide -> Deamino-NAD+ + Diphosphate  (cytoplasm)
   Genes: Herbaspirillum_huttiense_AU6965_10_3__.RAST.CDS.3277

6. NAD synthase (nh3), EC 6.3.1.5, 6.3.5.1
   ATP + Deamino-NAD+ + Ammonium -> AMP + H+ + NAD+ + Diphosphate  (cytoplasm)
   Genes: Herbaspirillum_huttiense_AU6965_10_3__.RAST.CDS.1482 or Herbaspirillum_huttiense_AU6965_10_3__.RAST.CDS.829

7. NAD Synthase (Glutamine-Hydrolysing), EC 6.3.5.1
   ATP + Deamino-NAD+ + L-glutamine + H2O -> AMP + L-glutamate + H+ + NAD+ + Diphosphate  (cytoplasm)
   Genes: Herbaspirillum_huttiense_AU6965_10_3__.RAST.CDS.1482 or Herbaspirillum_huttiense_AU6965_10_3__.RAST.CDS.829

8. Nicotinate-nucleotide dimethylbenzimidazole phosphoribosyltransferase, EC 2.4.2.21
   5,6-Dimethylbenzimidazole + Nicotinate D-ribonucleotide -> N1-(5-Phospho-alpha-D-ribosyl)-5,6-dimethylbenzimidazole + H+ + Nicotinate  (cytoplasm)
   Genes: Herbaspirillum_huttiense_AU6965_10_3__.RAST.CDS.886

9. NAPRTase, EC 2.4.2.11
   H+ + Nicotinate + 5-Phospho-alpha-D-ribose 1-diphosphate -> Nicotinate D-ribonucleotide + Diphosphate  (cytoplasm)
   Genes: Herbaspirillum_huttiense_AU6965_10_3__.RAST.CDS.1481 or Herbaspirillum_huttiense_AU6965_10_3__.RAST.CDS.506

10. Nicotinate D-Ribonucleotide Phosphohydrolase, EC 3.1.3.-, 3.1.3.5
   H2O + Nicotinate D-ribonucleotide -> Nicotinate D-ribonucleoside + phosphate  (cytoplasm)
   Genes: Herbaspirillum_huttiense_AU6965_10_3__.RAST.CDS.1883

11. L-aspartate oxidase, EC 1.4.3.16
   L-aspartate + O2 -> Hydrogen peroxide + H+ + Iminoaspartate  (cytoplasm)
   Genes: Herbaspirillum_huttiense_AU6965_10_3__.RAST.CDS.1147

12. NAD Kinase, EC 2.7.1.23
   ATP + NAD+ -> ADP + H+ + NADP+  (cytoplasm)
   Genes: Herbaspirillum_huttiense_AU6965_10_3__.RAST.CDS.2714

13. NAD kinase (dTTP), EC 2.7.1.23
   dTTP + NAD+ -> dTDP + H+ + NADP+  (cytoplasm)
   Genes: Herbaspirillum_huttiense_AU6965_10_3__.RAST.CDS.2714

14. nicotinamide-nucleotide adenylyltransferase, EC 2.7.7.1, 2.7.7.18
   ATP + H+ + NMN -> NAD+ + Diphosphate  (cytoplasm)
   Genes: Herbaspirillum_huttiense_AU6965_10_3__.RAST.CDS.1483

15. nicotinamidase, EC 3.5.1.19
   H2O + Nicotinamide -> Nicotinate + Ammonium  (cytoplasm)
   Genes: Herbaspirillum_huttiense_AU6965_10_3__.RAST.CDS.1480

16. NAD(P) transhydrogenase (B-specific), EC 1.6.1.1
   NAD+ + NADPH <-> NADH + NADP+  (cytoplasm)
   Genes: Herbaspirillum_huttiense_AU6965_10_3__.RAST.CDS.2625 or Herbaspirillum_huttiense_AU6965_10_3__.RAST.CDS.5217 or Herbaspirillum_huttiense_AU6965_10_3__.RAST.CDS.3329 or Herbaspirillum_huttiense_AU6965_10_3__.RAST.CDS.2623 or Herbaspirillum_huttiense_AU6965_10_3__.RAST.CDS.3330 or Herbaspirillum_huttiense_AU6965_10_3__.RAST.CDS.2622 or Herbaspirillum_huttiense_AU6965_10_3__.RAST.CDS.3328 or Herbaspirillum_huttiense_AU6965_10_3__.RAST.CDS.5134 or Herbaspirillum_huttiense_AU6965_10_3__.RAST.CDS.4057

Genes: Herbaspirillum_huttiense_AU6965_10_3__.RAST.CDS.1147, Herbaspirillum_huttiense_AU6965_10_3__.RAST.CDS.2714, Herbaspirillum_huttiense_AU6965_10_3__.RAST.CDS.1482, Herbaspirillum_huttiense_AU6965_10_3__.RAST.CDS.829, Herbaspirillum_huttiense_AU6965_10_3__.RAST.CDS.1481, Herbaspirillum_huttiense_AU6965_10_3__.RAST.CDS.506, Herbaspirillum_huttiense_AU6965_10_3__.RAST.CDS.1483, Herbaspirillum_huttiense_AU6965_10_3__.RAST.CDS.1480, Herbaspirillum_huttiense_AU6965_10_3__.RAST.CDS.3277, Herbaspirillum_huttiense_AU6965_10_3__.RAST.CDS.886, Herbaspirillum_huttiense_AU6965_10_3__.RAST.CDS.4596, Herbaspirillum_huttiense_AU6965_10_3__.RAST.CDS.1883, Herbaspirillum_huttiense_AU6965_10_3__.RAST.CDS.4595, Herbaspirillum_huttiense_AU6965_10_3__.RAST.CDS.2625, Herbaspirillum_huttiense_AU6965_10_3__.RAST.CDS.5217, Herbaspirillum_huttiense_AU6965_10_3__.RAST.CDS.3329, Herbaspirillum_huttiense_AU6965_10_3__.RAST.CDS.2623, Herbaspirillum_huttiense_AU6965_10_3__.RAST.CDS.3330, Herbaspirillum_huttiense_AU6965_10_3__.RAST.CDS.2622, Herbaspirillum_huttiense_AU6965_10_3__.RAST.CDS.3328, Herbaspirillum_huttiense_AU6965_10_3__.RAST.CDS.5134, Herbaspirillum_huttiense_AU6965_10_3__.RAST.CDS.4057

Subsystem: NAD metabolism